# Other types of O-glycan biosynthesis - Semicossyphus pulcher (California sheephead)
KEGG pathway spul00514
Organism: Semicossyphus pulcher (California sheephead) (Eukaryotes > Animals > Fishes > other Teleostei)
Projected from a reference pathway through KEGG orthologs, so not all of it need apply to this organism.
Class: Metabolism > Glycan biosynthesis and metabolism

O-linked glycosylation is the attachment of monosaccharides to the hydroxyl groups of amino acids, mostly serine and threonine, and is found in eukaryotes, archaea and bacteria. O-glycans exhibit diverse types of modifications where the innermost monosaccharide is N-acetylgalactosamine (map00512), mannose in mammals (map00515), and others (this map) including N-acetylglucosamine, fucose, glucose, galactose, mannose in yeast and arabinose in plants.

Reactions:
UDP-alpha-D-galactose + Procollagen 5-hydroxy-L-lysine <=> UDP + 5-(D-Galactosyloxy)-L-lysine-procollagen (R03380, EC 2.4.1.50). Catalysed by collagen beta-1,O-galactosyltransferase: 138594802, cercam (138601943), colgalt1a (138603134), colgalt2b (138607319); lysyl hydroxylase/galactosyltransferase/glucosyltransferase: plod3 (138600676).
UDP-glucose + 5-(D-Galactosyloxy)-L-lysine-procollagen <=> UDP + 1,2-D-Glucosyl-5-D-(galactosyloxy)-L-lysine-procollagen (R04491, EC 2.4.1.66). Catalysed by lysyl hydroxylase/galactosyltransferase/glucosyltransferase: plod3.
UDP-D-galactose + Tn antigen <=> UDP + Thomsen-Friedenreich antigen (R05908, EC 2.4.1.122). Catalysed by glycoprotein-N-acetylgalactosamine 3-beta-galactosyltransferase: c1galt1la (138589615), c1galt1lb (138606455), c1galt1a (138609548); C1GALT1-specific chaperone 1: c1galt1c1 (138597918).
Dolichyl phosphate D-mannose + [Protein]-L-serine <=> Dolichyl phosphate + G13027 (R07620, EC 2.4.1.109). Catalysed by dolichyl-phosphate-mannose-protein mannosyltransferase: pomt2 (138591385), pomt1 (138610212).
UDP-D-xylose + G13051 <=> UDP + G03532 (R09290, EC 2.4.2.42). Catalysed by UDP-D-xylose:beta-D-glucoside alpha-1,3-D-xylosyltransferase: 138613013.
GDP-L-fucose + [Protein]-L-serine <=> GDP + G13052 (R09295, EC 2.4.1.221). Catalysed by peptide-O-fucosyltransferase: pofut1 (138589983), pofut2 (138592499).
UDP-N-acetyl-D-glucosamine + G13052 <=> UDP + G13053 (R09296, EC 2.4.1.222). Catalysed by fringe: rfng (138593984), 138594472, mfng (138595281), lfng (138602681).
CMP-N-acetylneuraminate + G13054 <=> CMP + G05914 (R09297, EC 2.4.3.6). Catalysed by N-acetyllactosaminide alpha-2,3-sialyltransferase (sialyltransferase 6): st3gal3a (138607043), st3gal3b (138611456).
CMP-N-acetylneuraminate + G13054 <=> CMP + G10982 (R09298, EC 2.4.3.1). Catalysed by beta-galactoside alpha-2,6-sialyltransferase (sialyltransferase 1): st6gal1 (138601961); beta-galactoside alpha-2,6-sialyltransferase (sialyltransferase 2): st6gal2a (138592210).
UDP-D-galactose + G13053 <=> UDP + G13054 (R09299, EC 2.4.1.-). Catalysed by beta-1,4-galactosyltransferase 1: 138595811, b4galt1l (138598606); beta-1,4-galactosyltransferase 2: b4galt2 (138611908); beta-1,4-galactosyltransferase 3: 138584011, b4galt3 (138589930).
UDP-N-acetyl-D-glucosamine + [Protein]-L-serine <=> UDP + G12573 (R09304, EC 2.4.1.255). Catalysed by protein O-GlcNAc transferase: 138597760; EGF domain-specific O-GlcNAc transferase: eogt (138606039).
UDP-D-glucose + [Protein]-L-serine <=> UDP + G13051 (R09315, EC 2.4.1.376). Catalysed by EGF-domain serine glucosyl/xylosyltransferase: poglut1 (138603626).
UDP-D-glucose + G13052 <=> UDP + G10981 (R09316, EC 2.4.1.-). Catalysed by UDP-glucose:O-linked fucose beta-1,3-glucosyltransferase: b3glctb (138596381), b3glcta (138596805).
UDP-D-xylose + G03532 <=> UDP + G10913 (R12637, EC 2.4.2.62). Catalysed by xylosyl alpha-1,3-xylosyltransferase: xxylt1 (138606862).

Other genes on the map:
pofut4 (138598076): peptide-O-fucosyltransferase [K11257; EC 2.4.1.221]
